EMBL GEMs Ohtaekwangia koreensis DSM 25262: Valine, leucine and isoleucine degradation
Organism: Ohtaekwangia koreensis DSM 25262
5 reactions and 3 genes.
The model file names no subsystems; reactions are grouped by the subsystem or pathway that their identifiers have in BiGG, VMH, KEGG or MetaCyc, so a group may be only a fragment of its pathway.

reaction | equation | compartment | EC | gene rule | PMID
ECOAH12: 3-hydroxyacyl-CoA dehydratase (3-hydroxyisobutyryl-CoA) (mitochondria) | H2O + 2-Methylprop-2-enoyl-CoA => (S)-3-Hydroxyisobutyryl-CoA | cytosol | 4.2.1.17 | - | -
ECOAH9ir: 2 Methylprop 2 enoyl CoA  2 Methylbut 2 enoyl CoA | H2O + Trans-2-Methylbut-2-enoyl-CoA <=> (S)-3-Hydroxy-2-methylbutyryl-CoA | cytosol | 4.2.1.17 | WP_079684797.1 | -
HACD9: 3 hydroxyacyl CoA dehydrogenase  2 Methylacetoacetyl CoA | NAD+ + (S)-3-Hydroxy-2-methylbutyryl-CoA <=> H+ + NADH + 2-Methyl-3-acetoacetyl-CoA | cytosol | 1.1.1.35 | WP_079687715.1 | -
MACCOAT: 2-Methylacetyl-CoA thiolase | CoA + 2-Methyl-3-acetoacetyl-CoA => Acetyl-CoA + Propanoyl-CoA | cytosol | 2.3.1.9 | WP_079687716.1 | -
OIVD3: 2-oxoisovalerate dehydrogenase (acylating; 3-methyl-2-oxopentanoate) | (S)-3-Methyl-2-oxopentanoate + CoA + NAD+ => CO2 + NADH + 2-Methylbutanoyl-CoA | cytosol | 1.2.1.25 | - | -

Genes: WP_079684797.1, WP_079687715.1, WP_079687716.1